# RNA biosynthesis > transcriptional regulation > C2C2 transcription factor superfamily > transcription factor (BBX-DBB)

Organism: Tripterygium wilfordii
Source: MapMan bin assignment (PLAZA 5.0)

Genes assigned to this bin (13):
TWI09G0396, TWI12G0221, TWI15G0493, TWI31G0405, TWI36G0362, TWI38G0039, TWI38G0071, TWI39G0909, TWI53G2007, TWI63G1709, TWI73G0396, TWI75G1897, TWI79G1489

Identifier: 15.5.1.1
Parent bin: RNA biosynthesis > transcriptional regulation > C2C2 transcription factor superfamily
